Riboflavin metabolism in unclassified Ruminococcaceae (metagenomic species pangenome msp_0784)
Subsystem of Gut microbiome atlas model msp_0784, a genome-scale metabolic model of unclassified Ruminococcaceae (metagenomic species pangenome msp_0784). It holds 5 reactions.
The model file names no subsystems; reactions are grouped by the subsystem or pathway that their identifiers have in BiGG, VMH, KEGG or MetaCyc, so a group may be only a fragment of its pathway.

1. 6,7-Dimethyl-8-(1-D-ribityl)lumazine:6,7-dimethyl-8-(1-D-ribityl) (rxn00048), EC 2.5.1.9
   2 6-7-Dimethyl-8--1-D-ribityllumazine → Riboflavin + 4--1-D-Ribitylamino-5-aminouracil  (cytosol)

2. ATP:riboflavin 5'-phosphotransferase (rxn00392), EC 2.7.1.26
   ATP + Riboflavin → ADP + FMN  (cytosol)

3. ATP:FMN adenylyltransferase (rxn00122), EC 2.7.7.2
   ATP + FMN → PPi + FAD  (cytosol)

4. Riboflavin-5-phosphate phosphohydrolase (acid optimum) (rxn00391), EC 3.1.3.2
   H2O + FMN → Phosphate + H+ + Riboflavin  (cytosol)

5. pyrimidine phosphatase (rxn05039), EC 3.1.3.-
   H2O + 5-Amino-6--5-phosphoribitylaminouracil → Phosphate + H+ + 4--1-D-Ribitylamino-5-aminouracil  (cytosol)